Organism: Ralstonia insidiosa. Proteins placed by automatic annotation (unreviewed entries).

Member: UDP-glucose 4-epimerase (EC 5.1.3.2). Genes: A9Y76_19685 (A0A192A6J2)
  UDP-alpha-D-glucose = UDP-alpha-D-galactose [RHEA:22168]

Pathway: galactose metabolism (carbohydrate metabolism) in Ralstonia insidiosa.
